Organism: Alistipes shahii WAL 8301
Category: Metabolite Pathway / Metabolic
Propagated by homology from SMP0000785

Summary
Biotin (vitamin H or vitamin B7) is the essential cofactor of biotin-dependent carboxylases, such as pyruvate carboxylase and acetyl-CoA carboxylase. In E. coli and many organisms, pimelate thioester is derived from malonyl-ACP. The pathway starts with a malonyl-[acp] interacting with S-adenosylmethionine through a biotin synthesis protein BioC resulting in an S-adenosylhomocysteine and a malonyl-[acp] methyl ester. The latter compound is then involved in the synthesis of a 3-ketoglutaryl-[acp] methyl ester through a 3-oxoacyl-[acyl-carrier-protein] synthase. The compound 3-ketoglutaryl-[acp] methyl ester is reduced by a NADPH-mediated 3-oxoacyl-[acyl-carrier-protein] reductase resulting in a 3R-hydroxyglutaryl-[acp] methyl ester. It is then dehydrated through a (3R)-hydroxymyristoyl-[acp] dehydratase producing an enoylglutaryl-[acp] methyl ester. enoylglutaryl-[acp] methyl ester is then reduced through an NADPH mediated enoyl-acp-reductase [NADH] resulting in a glutaryl-[acp] methyl ester. Continuing, glutaryl-[acp] methyl ester interacts with a malonyl-[acp] through a 3-oxoacyl-[acp] synthase 2 resulting in a 3-ketopimeloyl [acp] methyl ester then is further reduced through an NADPH 3-oxoacyl [acp] reductase producing a 3-hydroxypimeloyl-[acp] methyl ester and then dehydrated by (3R)-hydroxymyristoyl-[acp] dehydratase to produce an enoylpimeloyl-[acp] methyl ester. The product is then reduced by an NADPH-dependent enoyl-[acp]reductase resulting in a pimeloyl-[acp] methyl ester. Reacting with water through a carboxylesterase, pimeloyl-[acp] methyl ester is converted into a pimeloyl-[acp] and a methanol. The pimeloyl-acp reacts with L-alanine through an 8-amino-7-oxononanoate synthase resulting in 8-amino-7-oxononanoate which in turn reacts with S-adenosylmethionine through a 7,8-diaminonanoate transaminase resulting in an S-adenosyl-4-methylthio-2-oxobutanoate and 7,8-diaminononanoate. The latter compound is then dephosphorylated through a dethiobiotin synthetase resulting in a dethiobiotin. This compound interacts with a sulfurated[sulfur carrier), a hydrogen ion, and an S-adenosylmethionine through a biotin synthase to produce biotin and releasing L-methionine and a 5-deoxyadenosine. Finally, biotin is then metabolized by a bifunctional protein resulting in pyrophosphate and biotinyl-5-AMP which in turn reacts with the same protein (bifunctional protein birA resulting in a biotin carboxyl carrying protein. This product then enters fatty acid biosynthesis.

Reactions among these elements
1. 3-Ketopimeloyl-[acp] methyl ester + NADPH + Hydrogen Ion => NADP + 3-Hydroxypimeloyl-[acp] methyl ester ; catalyst: 3-oxoacyl-[acyl-carrier-protein] reductase
2. 3-Ketoglutaryl-[acp] methyl ester  + NADPH + Hydrogen Ion => NADP + a 3R-hydroxyglutaryl-[acp] methyl ester; catalyst: 3-oxoacyl-[acyl-carrier-protein] reductase

Proteins
Methyltransferase; 3-oxoacyl-[acyl-carrier-protein] synthase 2; 3-oxoacyl-[acyl-carrier-protein] reductase; 2-amino-3-ketobutyrate coenzyme A ligase; Aminotransferase; Lipoyl synthase

Genes in the diagram
AL1_23190, AL1_05010, lpxC

Compounds and other labels in the diagram
3-Hydroxypimeloyl-[acp] methyl ester ; 3-Ketoglutaryl-[acp] methyl ester ; 3-Ketopimeloyl-[acp] methyl ester; 5'-Deoxyadenosine; 7,8-Diaminononanoate; 8-amino-7-oxononanoic acid; a 3R-hydroxyglutaryl-[acp] methyl ester; Adenosine diphosphate; Adenosine monophosphate; Adenosine triphosphate; a holo-[acyl-carrier protein]; a malonyl-[acp]; a malonyl-[acp] methyl ester; an enoylpimeloyl-[acp] methyl ester; a pimeloyl-[acp]; a pimeloyl-[acp] methyl ester; Apo-[carboxylase]; a sulfurated [sulfur carrier]; Biotin; Biotin-Carboxyl Carrying Protein; Biotinyl-5'-AMP; Carbon dioxide; Dethiobiotin; diphosphate; Enoylglutaryl-[acp] methyl ester ; Fatty acid; Glutaryl-[acp] methyl ester ; Hydrogen Ion; L-Alanine; L-Methionine; Methanol; NADP; NADPH; Phosphate; Protein; S-Adenosyl-4-methylthio-2-oxobutanoate; S-Adenosylhomocysteine; S-Adenosylmethionine; Water

Pathway: Biotin Metabolism (SMP0643939)